Organism: Hydrogenobacter thermophilus TK-6. Proteins placed by automatic annotation (unreviewed entries).

Sub-pathway: (S)-tetrahydrodipicolinate from L-aspartate
Step 1 of 4: aspartate kinase (EC 2.7.2.4). Genes: lysC (HTH_0440, D3DGF2)
  L-aspartate + ATP = 4-phospho-L-aspartate + ADP [RHEA:23776]
Step 2 of 4: aspartate-semialdehyde dehydrogenase (EC 1.2.1.11). Genes: asd (HTH_0589, D3DGU9)
  L-aspartate 4-semialdehyde + phosphate + NADP(+) = 4-phospho-L-aspartate + NADPH + H(+) [RHEA:24284]
Step 3 of 4: 4-hydroxy-tetrahydrodipicolinate synthase (EC 4.3.3.7). Genes: dapA (HTH_1231, D3DIN3)
  L-aspartate 4-semialdehyde + pyruvate = (2S,4S)-4-hydroxy-2,3,4,5-tetrahydrodipicolinate + H2O + H(+) [RHEA:34171]
Step 4 of 4: 4-hydroxy-tetrahydrodipicolinate reductase (EC 1.17.1.8). Genes: dapB (HTH_0141, D3DFK6)
  (S)-2,3,4,5-tetrahydrodipicolinate + NADP(+) + H2O = (2S,4S)-4-hydroxy-2,3,4,5-tetrahydrodipicolinate + NADPH + H(+) [RHEA:35331]
  (S)-2,3,4,5-tetrahydrodipicolinate + NAD(+) + H2O = (2S,4S)-4-hydroxy-2,3,4,5-tetrahydrodipicolinate + NADH + H(+) [RHEA:35323]

Sub-pathway: LL-2,6-diaminopimelate from (S)-tetrahydrodipicolinate (aminotransferase route)
Step 1 of 1: LL-diaminopimelate aminotransferase (EC 2.6.1.83). Genes: dapL (HTH_0357, D3DG71)
  (2S,6S)-2,6-diaminopimelate + 2-oxoglutarate = (S)-2,3,4,5-tetrahydrodipicolinate + L-glutamate + H2O + H(+) [RHEA:23988]

Sub-pathway: DL-2,6-diaminopimelate from LL-2,6-diaminopimelate
Step 1 of 1: diaminopimelate epimerase (EC 5.1.1.7). Genes: dapF (HTH_1776, D3DK68)
  (2S,6S)-2,6-diaminopimelate = meso-2,6-diaminopimelate [RHEA:15393]

Sub-pathway: L-lysine from DL-2,6-diaminopimelate
Step 1 of 1: diaminopimelate decarboxylase (EC 4.1.1.20). Genes: lysA (HTH_0081, D3DFE6)
  meso-2,6-diaminopimelate + H(+) = L-lysine + CO2 [RHEA:15101]

Pathway: L-lysine biosynthesis via DAP pathway (amino-acid biosynthesis) in Hydrogenobacter thermophilus TK-6.
